Oxidative phosphorylation - Ogataea parapolymorpha
KEGG pathway opa00190
Organism: Ogataea parapolymorpha (Eukaryotes > Fungi > Ascomycetes > Pichiomycetes)
The steps and any description are KEGG's general ones. This genome's genes are matched to them by orthology.
Class: Metabolism > Energy metabolism

Reactions:
- Succinate + Quinone => Fumarate + Hydroquinone. Quinone + Succinate <=> Hydroquinone + Fumarate (R02164, EC 1.3.5.1). Catalysed by succinate dehydrogenase (ubiquinone) flavoprotein subunit: HPODL_02419; succinate dehydrogenase (ubiquinone) iron-sulfur subunit: HPODL_04234; succinate dehydrogenase (ubiquinone) cytochrome b560 subunit: HPODL_01634; succinate dehydrogenase (ubiquinone) membrane anchor subunit: HPODL_04163, HPODL_02356.
- Ubiquinone + NADH + H+ => Ubiquinol + NAD+. Ubiquinone + NADH + H+ + 4 H+ <=> Ubiquinol + NAD+ + 4 H+ (R11945, EC 7.1.1.2). Catalysed by NADH dehydrogenase (ubiquinone) Fe-S protein 1: HPODL_03689; NADH dehydrogenase (ubiquinone) Fe-S protein 2: HPODL_01297; NADH dehydrogenase (ubiquinone) Fe-S protein 3: HPODL_03393; NADH dehydrogenase (ubiquinone) Fe-S protein 7: HPODL_02758; NADH dehydrogenase (ubiquinone) Fe-S protein 8: HPODL_02101; NADH dehydrogenase (ubiquinone) flavoprotein 1: HPODL_04625; NADH dehydrogenase (ubiquinone) flavoprotein 2: HPODL_01287.
- Ubiquinone + Succinate <=> Ubiquinol + Fumarate (R13223, EC 1.3.5.1). Catalysed by succinate dehydrogenase (ubiquinone) flavoprotein subunit: HPODL_02419; succinate dehydrogenase (ubiquinone) iron-sulfur subunit: HPODL_04234.

Other genes on the map:
- HPODL_02906: NADH dehydrogenase (ubiquinone) Fe-S protein 4 [K03937]
- HPODL_02838: hypothetical protein [K03938]
- HPODL_01160: NADH dehydrogenase (ubiquinone) Fe-S protein 6 [K03939]
- HPODL_00771: NADH dehydrogenase (ubiquinone) 1 alpha subcomplex 5 [K03949]
- HPODL_02851: hypothetical protein [K03950]
- HPODL_03913: hypothetical protein [K03953]
- HPODL_01821: Acyl carrier protein, mitochondrial subunit [K03955]
- HPODL_02246: hypothetical protein [K03955]
- HPODL_02876: hypothetical protein [K11352]
- HPODL_04286: nadh-ubiquinone oxidoreductase [K11353]
- HPODL_04805: hypothetical protein [K03964]
- HPODL_05260: hypothetical protein [K03965]
- HPODL_00256: Mitochondrial external NADH dehydrogenase, a type II NAD(P)H:quinone oxidoreductase [K03885; EC 1.6.5.9]
- HPODL_02018: Mitochondrial external NADH dehydrogenase, a type II NAD(P)H:quinone oxidoreductase [K03885; EC 1.6.5.9]
- HPODL_02792: External NADH-ubiquinone oxidoreductase 1, mitochondrial [K03885; EC 1.6.5.9]
- HPODL_02740: Cytochrome b-c1 complex subunit Rieske, mitochondrial [K00411; EC 7.1.1.8]
- HPODL_02610: Cytochrome c1, heme protein, mitochondrial [K00413]
- HPODL_03372: Core subunit of the ubiquinol-cytochrome c reductase complex (bc1 complex) [K00414]
- HPODL_03957: ubiquinol cytochrome-c reductase core protein 2 [K00415]
- HPODL_02287: hypothetical protein [K00416]
- HPODL_03653: hypothetical protein [K00417]
- HPODL_05105: putative membrane protein [K00418]
- HPODL_03751: Cytochrome b-c1 complex subunit [K00419]
- HPODL_05153: putative membrane protein [K00420]
- HPODL_01710: Protoheme IX farnesyltransferase, mitochondrial [K02257; EC 2.5.1.141]
- HPODL_02096: Subunit Va of cytochrome c oxidase [K02263]
- HPODL_05374: putative membrane protein [K02263]
- HPODL_01334: Subunit VI of cytochrome c oxidase [K02264]
- HPODL_01289: Subunit IV of cytochrome c oxidase [K02265]
- HPODL_01292: cytochrome c oxidase subunit VIa [K02266]
- HPODL_03413: cytochrome c oxidase subunit VIb [K02267]
- HPODL_05272: putative membrane protein [K02272]
- HPODL_01149: Cytochrome c oxidase assembly protein COX11, mitochondrial [K02258]
- HPODL_04345: Cytochrome c oxidase assembly protein COX15 [K02259; EC 1.17.99.9]
- HPODL_04845: Cytochrome c [K08738]
- HPODL_02577: ATP synthase subunit alpha, mitochondrial [K02132]
- HPODL_01806: ATP synthase subunit beta, mitochondrial [K02133; EC 7.1.2.2]
- HPODL_00669: ATP synthase subunit gamma, mitochondrial [K02136]
- HPODL_01793: F0F1-type ATP synthase, epsilon subunit (mitochondrial delta subunit) [K02134]
- HPODL_04372: ATP synthase subunit 5, mitochondrial [K02137]
- HPODL_02801: ATP synthase subunit 4, mitochondrial [K02127]
- HPODL_02723: ATP synthase subunit d, mitochondrial [K02138]
- HPODL_05329: hypothetical protein [K01549]
- HPODL_02661: F-type H+-transporting ATPase subunit f [K02139]
- HPODL_00645: Conserved hypothetical membrane protein [K02140]
- HPODL_02780: hypothetical protein [K02141]
- HPODL_03273: V-type proton ATPase catalytic subunit A [K02145; EC 7.1.2.2]
- HPODL_02919: V-type proton ATPase subunit B [K02147]
- HPODL_00619: V-type proton ATPase subunit C [K02148]
- HPODL_03563: V-type proton ATPase subunit D [K02149]
- HPODL_00242: V-type proton ATPase subunit E [K02150]
- HPODL_01705: Subunit F of the eight-subunit V1 peripheral membrane domain of vacuolar H+-ATPase (V-ATPase) [K02151]
- HPODL_04742: hypothetical protein [K02152]
- HPODL_02652: hypothetical protein [K02144]
- HPODL_01470: V-type proton ATPase subunit a, vacuolar isoform [K02154]
- HPODL_00265: V-type proton ATPase subunit a, vacuolar isoform [K02154]
- HPODL_05301: V-type proton ATPase proteolipid subunit 2 [K02155]
- HPODL_02737: V-type proton ATPase proteolipid subunit [K02155]
- HPODL_03177: V-type proton ATPase subunit c'' [K03661]
- HPODL_04750: V-type proton ATPase subunit d [K02146]
- HPODL_03487: Plasma membrane ATPase [K01535; EC 7.1.2.1]
- HPODL_03436: Inorganic pyrophosphatase, mitochondrial [K01507; EC 3.6.1.1]
- HPODL_02621: Inorganic pyrophosphatase [K01507; EC 3.6.1.1]

Modules complete in this genome:
- NADH dehydrogenase (ubiquinone) Fe-S protein/flavoprotein complex, mitochondria (M00143)
- Succinate dehydrogenase (ubiquinone) (M00148)
